Organism: Pollutimonas harenae. Proteins placed by automatic annotation (unreviewed entries).

Sub-pathway: sn-glycerol 3-phosphate from glycerol
Step 1 of 1: glycerol kinase (EC 2.7.1.30). Genes: glpK (H0A62_14465, A0A853H1G5)
  glycerol + ATP = sn-glycerol 3-phosphate + ADP + H(+) [RHEA:21644]

Pathway: glycerol degradation via glycerol kinase pathway (polyol metabolism) in Pollutimonas harenae.
